Pentose phosphate pathway - Mannheimia haemolytica USDA-ARS-USMARC-183
KEGG pathway mhq00030
Organism: Mannheimia haemolytica USDA-ARS-USMARC-183 (Prokaryotes > Bacteria > other Gammaproteobacteria > Mannheimia)
Genes are placed on KEGG's reference pathway by orthology. The organism may not use every step.
Class: Metabolism > Carbohydrate metabolism

The pentose phosphate pathway is a process of glucose turnover that produces NADPH as reducing equivalents and pentoses as essential parts of nucleotides. There are two different phases in the pathway. One is irreversible oxidative phase in which glucose-6P is converted to ribulose-5P by oxidative decarboxylation, and NADPH is generated. The other is reversible non-oxidative phase in which phosphorylated sugars are interconverted to generate xylulose-5P, ribulose-5P, and ribose-5P. Phosphoribosyl pyrophosphate (PRPP) formed from ribose-5P is an activated compound used in the biosynthesis of histidine and purine/pyrimidine nucleotides. This pathway map also shows the Entner-Doudoroff pathway where 6-P-gluconate is dehydrated and then cleaved into pyruvate and glyceraldehyde-3P.

Pentose phosphate pathway (Pentose phosphate cycle) (module M00004, complete in this genome)
1) beta-D-Glucose 6-phosphate => D-Glucono-1,5-lactone 6-phosphate. beta-D-Glucose 6-phosphate + NADP+ <=> D-Glucono-1,5-lactone 6-phosphate + NADPH + H+ (R02736, EC 1.1.1.363, 1.1.1.49). Catalysed by glucose-6-phosphate 1-dehydrogenase: D650_4760. Alternatively: beta-D-Glucose 6-phosphate + NAD+ <=> D-Glucono-1,5-lactone 6-phosphate + NADH + H+ (R10907, EC 1.1.1.363). Catalysed by glucose-6-phosphate 1-dehydrogenase: D650_4760.
2) D-Glucono-1,5-lactone 6-phosphate => 6-Phospho-D-gluconate. D-Glucono-1,5-lactone 6-phosphate + H2O <=> 6-Phospho-D-gluconate (R02035, EC 3.1.1.31). Catalysed by 6-phosphogluconolactonase: pgl (D650_4770).
3) 6-Phospho-D-gluconate => D-Ribulose 5-phosphate. 6-Phospho-D-gluconate + NADP+ <=> D-Ribulose 5-phosphate + CO2 + NADPH + H+ (R01528, EC 1.1.1.44). Catalysed by 6-phosphogluconate dehydrogenase: D650_4800. Alternatively: 6-Phospho-D-gluconate + NAD+ <=> D-Ribulose 5-phosphate + CO2 + NADH + H+ (R10221, EC 1.1.1.343). Catalysed by 6-phosphogluconate dehydrogenase: D650_4800.
4) D-Ribulose 5-phosphate <=> D-Xylulose 5-phosphate (R01529, EC 5.1.3.1). Catalysed by ribulose-phosphate 3-epimerase: D650_3980.
5) From the product of step 3: D-Ribulose 5-phosphate <=> D-Ribose 5-phosphate. D-Ribose 5-phosphate <=> D-Ribulose 5-phosphate (R01056, EC 5.3.1.6). Catalysed by ribose 5-phosphate isomerase A: D650_23620.
6) D-Ribose 5-phosphate + D-Xylulose 5-phosphate <=> Sedoheptulose 7-phosphate + D-Glyceraldehyde 3-phosphate. Sedoheptulose 7-phosphate + D-Glyceraldehyde 3-phosphate <=> D-Ribose 5-phosphate + D-Xylulose 5-phosphate (R01641, EC 2.2.1.1). Catalysed by transketolase: tkt (D650_19590).
7) Sedoheptulose 7-phosphate + D-Glyceraldehyde 3-phosphate <=> D-Erythrose 4-phosphate + D-Fructose 6-phosphate (R08575, EC 2.2.1.2). Catalysed by transaldolase: tal (D650_2840).
8) D-Erythrose 4-phosphate + D-Xylulose 5-phosphate <=> D-Fructose 6-phosphate + D-Glyceraldehyde 3-phosphate. D-Fructose 6-phosphate + D-Glyceraldehyde 3-phosphate <=> D-Erythrose 4-phosphate + D-Xylulose 5-phosphate (R01067, EC 2.2.1.1). Catalysed by transketolase: tkt.
9) D-Fructose 6-phosphate <=> alpha-D-Glucose 6-phosphate. alpha-D-Glucose 6-phosphate <=> D-Fructose 6-phosphate (R13199, EC 5.3.1.9). Catalysed by glucose-6-phosphate isomerase: D650_7850.
10) alpha-D-Glucose 6-phosphate <=> beta-D-Glucose 6-phosphate (R02739, EC 5.3.1.9). Catalysed by glucose-6-phosphate isomerase: D650_7850.

Formaldehyde assimilation, ribulose monophosphate pathway (module M00345, partly present)
1) D-Ribulose 5-phosphate + Formaldehyde <=> D-arabino-Hex-3-ulose 6-phosphate. Reaction R05338. No gene is listed for this step.
2) D-arabino-Hex-3-ulose 6-phosphate <=> D-Fructose 6-phosphate. Reaction R05339. No gene is listed for this step.
3) D-Fructose 6-phosphate => D-Fructose 1,6-bisphosphate. ATP + D-Fructose 6-phosphate <=> ADP + D-Fructose 1,6-bisphosphate (R00756, EC 2.7.1.11). Catalysed by 6-phosphofructokinase 1: pfkA (D650_9210).
4) D-Fructose 1,6-bisphosphate <=> D-Glyceraldehyde 3-phosphate. D-Fructose 1,6-bisphosphate <=> Glycerone phosphate + D-Glyceraldehyde 3-phosphate (R01068, EC 4.1.2.13). Catalysed by fructose-bisphosphate aldolase, class II: D650_7620.

Further reactions
- 2-Dehydro-3-deoxy-6-phospho-D-gluconate <=> D-Glyceraldehyde 3-phosphate + Pyruvate (R05605, EC 4.1.2.14). Catalysed by 2-dehydro-3-deoxyphosphogluconate aldolase / (4S)-4-hydroxy-2-oxoglutarate aldolase: D650_1060.
- D-Ribose 5-phosphate <=> 5-Phospho-alpha-D-ribose 1-diphosphate. ATP + D-Ribose 5-phosphate <=> AMP + 5-Phospho-alpha-D-ribose 1-diphosphate (R01049, EC 2.7.6.1). Catalysed by ribose-phosphate pyrophosphokinase: D650_16020.
- 2-Dehydro-3-deoxy-D-gluconate => 2-Dehydro-3-deoxy-6-phospho-D-gluconate. ATP + 2-Dehydro-3-deoxy-D-gluconate <=> ADP + 2-Dehydro-3-deoxy-6-phospho-D-gluconate (R01541, EC 2.7.1.45). Catalysed by 2-dehydro-3-deoxygluconokinase: D650_1070.
- D-Fructose 1,6-bisphosphate => D-Fructose 6-phosphate. D-Fructose 1,6-bisphosphate + H2O <=> D-Fructose 6-phosphate + Orthophosphate (R00762, EC 3.1.3.11). Catalysed by fructose-1,6-bisphosphatase I: D650_24110.
- alpha-D-Glucose 6-phosphate <=> beta-D-Fructose 6-phosphate (R02740, EC 5.3.1.9). Catalysed by glucose-6-phosphate isomerase: D650_7850.
- D-Gluconic acid => 6-Phospho-D-gluconate. ATP + D-Gluconic acid <=> ADP + 6-Phospho-D-gluconate (R01737, EC 2.7.1.12). Catalysed by gluconokinase: idnK (D650_25850).
- D-Glucono-1,5-lactone => D-Gluconic acid. D-Glucono-1,5-lactone + H2O <=> D-Gluconic acid (R01519, EC 3.1.1.17). Catalysed by gluconolactonase: D650_460.
- D-Ribose <=> D-Ribose 5-phosphate. ATP + D-Ribose <=> ADP + D-Ribose 5-phosphate (R01051, EC 2.7.1.15). Catalysed by ribokinase: D650_23270.
- 2-Deoxy-D-ribose 5-phosphate <=> D-Glyceraldehyde 3-phosphate. 2-Deoxy-D-ribose 5-phosphate <=> D-Glyceraldehyde 3-phosphate + Acetaldehyde (R01066, EC 4.1.2.4). Catalysed by deoxyribose-phosphate aldolase: D650_8140.
- Deoxyribose <=> 2-Deoxy-D-ribose 5-phosphate. 2-Deoxy-D-ribose 5-phosphate + ADP <=> Deoxyribose + ATP (R02750, EC 2.7.1.15). Catalysed by ribokinase: D650_23270.

Compounds on the reference map, across all species
Pyruvate; D-Glucose; D-Fructose 6-phosphate; D-Ribose 5-phosphate; D-Glyceraldehyde 3-phosphate; 5-Phospho-alpha-D-ribose 1-diphosphate; D-Ribose; 3-Phospho-D-glycerate; D-Glucono-1,5-lactone; D-Ribulose 5-phosphate; 2-Dehydro-3-deoxy-D-gluconate; beta-D-Glucose; D-Xylulose 5-phosphate; D-Gluconic acid; D-Glycerate; D-Erythrose 4-phosphate; 6-Phospho-D-gluconate; D-Fructose 1,6-bisphosphate; D-Glyceraldehyde; alpha-D-Ribose 1-phosphate; 2-Phospho-D-glycerate; alpha-D-Glucose 6-phosphate; 2-Deoxy-D-ribose 1-phosphate; 2-Deoxy-D-ribose 5-phosphate; D-Ribose 1,5-bisphosphate; beta-D-Glucose 6-phosphate; D-Ribulose 1,5-bisphosphate; 6-Phospho-2-dehydro-D-gluconate; D-Glucono-1,5-lactone 6-phosphate; Deoxyribose; Sedoheptulose; 2-Amino-2-deoxy-D-gluconate; 2-Dehydro-3-deoxy-6-phospho-D-gluconate; Sedoheptulose 7-phosphate; D-arabino-Hex-3-ulose 6-phosphate; 2-Keto-D-gluconic acid; D-Glucosaminate-6-phosphate

Modules complete in this genome
- Pentose phosphate pathway (Pentose phosphate cycle) (M00004)
- PRPP biosynthesis, ribose-5P => PRPP (M00005)
- Pentose phosphate pathway, oxidative phase, glucose-6P => ribulose-5P (M00006)
- Pentose phosphate pathway, non-oxidative phase, fructose-6P => ribose-5P (M00007)

Related pathways
- Glycolysis / Gluconeogenesis; Pentose and glucuronate interconversions; Galactose metabolism; Purine metabolism; Pyrimidine metabolism; Histidine metabolism; Glyoxylate and dicarboxylate metabolism; Vitamin B6 metabolism
